Organism: Nocardia nova. Proteins placed by automatic annotation (unreviewed entries).

Member: coproporphyrin ferrochelatase (EC 4.99.1.9). Genes: cpfC (C5F51_04730, A0A2S6ADH8)
  Fe-coproporphyrin III + 2 H(+) = coproporphyrin III + Fe(2+) [RHEA:49572]

Pathway: protoheme biosynthesis (porphyrin-containing compound metabolism) in Nocardia nova.
